MapMan bin: Coenzyme metabolism > iron-sulfur cluster assembly machinery > plastidial SUF system
Species: Cucumis sativus L.
Database: MapMan bin assignment (PLAZA 5.0)
Identifier: 7.11.1
Parent bin: Coenzyme metabolism > iron-sulfur cluster assembly machinery
Child terms with annotated genes: Coenzyme metabolism > iron-sulfur cluster assembly machinery > plastidial SUF system > assembly phase (7); Coenzyme metabolism > iron-sulfur cluster assembly machinery > plastidial SUF system > transfer phase (7)

Coenzyme metabolism > iron-sulfur cluster assembly machinery > plastidial SUF system > assembly phase (7):
CsaV3_1G008930, CsaV3_1G010840, CsaV3_1G031660, CsaV3_2G025000, CsaV3_3G049370, CsaV3_6G038690, CsaV3_7G021450

Coenzyme metabolism > iron-sulfur cluster assembly machinery > plastidial SUF system > transfer phase (7):
CsaV3_1G030840, CsaV3_2G018080, CsaV3_5G029830, CsaV3_6G042270, CsaV3_2G008550, CsaV3_6G037480, CsaV3_5G005660
